L-cysteine biosynthesis in Kineococcus radiotolerans SRS30216 = ATCC BAA-149

Class: Amino-acid biosynthesis. Proteins placed by automatic annotation (unreviewed entries).

Sub-pathway: L-cysteine from L-homocysteine and L-serine
Step 1 of 2: cystathionine beta-synthase (EC 4.2.1.22). Genes: Krad_1082 (A6W6Y1)
  L-homocysteine + L-serine = L,L-cystathionine + H2O [RHEA:10112]
